Acetyl-CoA biosynthesis in Allopseudospirillum japonicum

Class: Metabolic intermediate biosynthesis. Proteins placed by automatic annotation (unreviewed entries).

Sub-pathway: acetyl-CoA from acetate
Step 1 of 2: acetate kinase (EC 2.7.2.1). Genes: ackA (SAMN05421831_101321, A0A1H6QHU1)
  acetate + ATP = acetyl phosphate + ADP [RHEA:11352]
